# Fatty acid biosynthesis - Sphingobacterium daejeonense
KEGG pathway sdj00061
Organism: Sphingobacterium daejeonense (Prokaryotes > Bacteria > Bacteroidota > Sphingobacterium)
The steps and any description are KEGG's general ones. This genome's genes are matched to them by orthology.
Class: Metabolism > Lipid metabolism

Fatty acid biosynthesis, elongation (module M00083, complete in this genome)
1. Acetyl-[acyl-carrier protein] + Malonyl-[acyl-carrier protein] => Acetoacetyl-[acp]. Acetyl-[acyl-carrier protein] + Malonyl-[acyl-carrier protein] <=> Acetoacetyl-[acp] + CO2 + Acyl-carrier protein (R04355, EC 2.3.1.179). Catalysed by 3-oxoacyl-[acyl-carrier-protein] synthase II: fabF_1 (NCTC13534_02904), fabF_2 (NCTC13534_04813).
2. Acetoacetyl-[acp] <=> (3R)-3-Hydroxybutanoyl-[acyl-carrier protein]. (3R)-3-Hydroxybutanoyl-[acyl-carrier protein] + NADP+ <=> Acetoacetyl-[acp] + NADPH + H+ (R04533, EC 1.1.1.100). Catalysed by 3-oxoacyl-[acyl-carrier protein] reductase: fabG_1 (NCTC13534_02558), fabG_2 (NCTC13534_02910).
3. (3R)-3-Hydroxybutanoyl-[acyl-carrier protein] <=> But-2-enoyl-[acyl-carrier protein]. (3R)-3-Hydroxybutanoyl-[acyl-carrier protein] <=> But-2-enoyl-[acyl-carrier protein] + H2O (R04428, EC 4.2.1.59). Catalysed by UDP-3-O-[3-hydroxymyristoyl] N-acetylglucosamine deacetylase / 3-hydroxyacyl-[acyl-carrier-protein] dehydratase: lpxC (NCTC13534_04996).
4. But-2-enoyl-[acyl-carrier protein] <=> Butyryl-[acp]. Butyryl-[acp] + NAD+ <=> But-2-enoyl-[acyl-carrier protein] + NADH + H+ (R04429, EC 1.3.1.9). Catalysed by enoyl-[acyl-carrier protein] reductase / trans-2-enoyl-CoA reductase (NAD+): NCTC13534_02919.
5. Butyryl-[acp] + Malonyl-[acyl-carrier protein] => 3-Oxohexanoyl-[acp]. Butyryl-[acp] + Malonyl-[acyl-carrier protein] <=> 3-Oxohexanoyl-[acp] + CO2 + Acyl-carrier protein (R04952, EC 2.3.1.179). Catalysed by 3-oxoacyl-[acyl-carrier-protein] synthase II: fabF_1, fabF_2.
6. 3-Oxohexanoyl-[acp] <=> (3R)-3-Hydroxyhexanoyl-[acyl-carrier protein]. (3R)-3-Hydroxyhexanoyl-[acyl-carrier protein] + NADP+ <=> 3-Oxohexanoyl-[acp] + NADPH + H+ (R04953, EC 1.1.1.100). Catalysed by 3-oxoacyl-[acyl-carrier protein] reductase: fabG_1, fabG_2.
7. (3R)-3-Hydroxyhexanoyl-[acyl-carrier protein] <=> trans-Hex-2-enoyl-[acp]. (3R)-3-Hydroxyhexanoyl-[acyl-carrier protein] <=> trans-Hex-2-enoyl-[acp] + H2O (R04954, EC 4.2.1.59). Catalysed by UDP-3-O-[3-hydroxymyristoyl] N-acetylglucosamine deacetylase / 3-hydroxyacyl-[acyl-carrier-protein] dehydratase: lpxC.
8. trans-Hex-2-enoyl-[acp] <=> Hexanoyl-[acp]. Hexanoyl-[acp] + NAD+ <=> trans-Hex-2-enoyl-[acp] + NADH + H+ (R04955, EC 1.3.1.9). Catalysed by enoyl-[acyl-carrier protein] reductase / trans-2-enoyl-CoA reductase (NAD+): NCTC13534_02919.
9. Hexanoyl-[acp] + Malonyl-[acyl-carrier protein] => 3-Oxooctanoyl-[acp]. Hexanoyl-[acp] + Malonyl-[acyl-carrier protein] <=> 3-Oxooctanoyl-[acp] + CO2 + Acyl-carrier protein (R04957, EC 2.3.1.179). Catalysed by 3-oxoacyl-[acyl-carrier-protein] synthase II: fabF_1, fabF_2.
10. 3-Oxooctanoyl-[acp] <=> (3R)-3-Hydroxyoctanoyl-[acyl-carrier protein]. (3R)-3-Hydroxyoctanoyl-[acyl-carrier protein] + NADP+ <=> 3-Oxooctanoyl-[acp] + NADPH + H+ (R04536, EC 1.1.1.100). Catalysed by 3-oxoacyl-[acyl-carrier protein] reductase: fabG_1, fabG_2.
11. (3R)-3-Hydroxyoctanoyl-[acyl-carrier protein] <=> trans-Oct-2-enoyl-[acp]. (3R)-3-Hydroxyoctanoyl-[acyl-carrier protein] <=> trans-Oct-2-enoyl-[acp] + H2O (R04537, EC 4.2.1.59). Catalysed by UDP-3-O-[3-hydroxymyristoyl] N-acetylglucosamine deacetylase / 3-hydroxyacyl-[acyl-carrier-protein] dehydratase: lpxC.
12. trans-Oct-2-enoyl-[acp] <=> Octanoyl-[acp]. Octanoyl-[acp] + NAD+ <=> trans-Oct-2-enoyl-[acp] + NADH + H+ (R04958, EC 1.3.1.9). Catalysed by enoyl-[acyl-carrier protein] reductase / trans-2-enoyl-CoA reductase (NAD+): NCTC13534_02919.
13. Octanoyl-[acp] + Malonyl-[acyl-carrier protein] => 3-Oxodecanoyl-[acp]. Octanoyl-[acp] + Malonyl-[acyl-carrier protein] <=> 3-Oxodecanoyl-[acp] + CO2 + Acyl-carrier protein (R04960, EC 2.3.1.179). Catalysed by 3-oxoacyl-[acyl-carrier-protein] synthase II: fabF_1, fabF_2.
14. 3-Oxodecanoyl-[acp] <=> (3R)-3-Hydroxydecanoyl-[acyl-carrier protein]. (3R)-3-Hydroxydecanoyl-[acyl-carrier protein] + NADP+ <=> 3-Oxodecanoyl-[acp] + NADPH (R04534, EC 1.1.1.100). Catalysed by 3-oxoacyl-[acyl-carrier protein] reductase: fabG_1, fabG_2.
15. (3R)-3-Hydroxydecanoyl-[acyl-carrier protein] <=> trans-Dec-2-enoyl-[acp]. (3R)-3-Hydroxydecanoyl-[acyl-carrier protein] <=> trans-Dec-2-enoyl-[acp] + H2O (R04535, EC 4.2.1.59). Catalysed by UDP-3-O-[3-hydroxymyristoyl] N-acetylglucosamine deacetylase / 3-hydroxyacyl-[acyl-carrier-protein] dehydratase: lpxC.
16. trans-Dec-2-enoyl-[acp] <=> Decanoyl-[acp]. Decanoyl-[acp] + NAD+ <=> trans-Dec-2-enoyl-[acp] + NADH + H+ (R04961, EC 1.3.1.9). Catalysed by enoyl-[acyl-carrier protein] reductase / trans-2-enoyl-CoA reductase (NAD+): NCTC13534_02919.
17. Decanoyl-[acp] + Malonyl-[acyl-carrier protein] => 3-Oxododecanoyl-[acp]. Decanoyl-[acp] + Malonyl-[acyl-carrier protein] <=> 3-Oxododecanoyl-[acp] + CO2 + Acyl-carrier protein (R04963, EC 2.3.1.179). Catalysed by 3-oxoacyl-[acyl-carrier-protein] synthase II: fabF_1, fabF_2.
18. 3-Oxododecanoyl-[acp] <=> (3R)-3-Hydroxydodecanoyl-[acyl-carrier protein]. (3R)-3-Hydroxydodecanoyl-[acyl-carrier protein] + NADP+ <=> 3-Oxododecanoyl-[acp] + NADPH + H+ (R04964, EC 1.1.1.100). Catalysed by 3-oxoacyl-[acyl-carrier protein] reductase: fabG_1, fabG_2.
19. (3R)-3-Hydroxydodecanoyl-[acyl-carrier protein] <=> trans-Dodec-2-enoyl-[acp]. (3R)-3-Hydroxydodecanoyl-[acyl-carrier protein] <=> trans-Dodec-2-enoyl-[acp] + H2O (R04965, EC 4.2.1.59). Catalysed by UDP-3-O-[3-hydroxymyristoyl] N-acetylglucosamine deacetylase / 3-hydroxyacyl-[acyl-carrier-protein] dehydratase: lpxC.
20. trans-Dodec-2-enoyl-[acp] <=> Dodecanoyl-[acyl-carrier protein]. Dodecanoyl-[acyl-carrier protein] + NAD+ <=> trans-Dodec-2-enoyl-[acp] + NADH + H+ (R04724, EC 1.3.1.9). Catalysed by enoyl-[acyl-carrier protein] reductase / trans-2-enoyl-CoA reductase (NAD+): NCTC13534_02919.
21. Dodecanoyl-[acyl-carrier protein] + Malonyl-[acyl-carrier protein] => 3-Oxotetradecanoyl-[acp]. Dodecanoyl-[acyl-carrier protein] + Malonyl-[acyl-carrier protein] <=> 3-Oxotetradecanoyl-[acp] + CO2 + Acyl-carrier protein (R04726, EC 2.3.1.179). Catalysed by 3-oxoacyl-[acyl-carrier-protein] synthase II: fabF_1, fabF_2.
22. 3-Oxotetradecanoyl-[acp] <=> (3R)-3-Hydroxytetradecanoyl-[acyl-carrier protein]. (3R)-3-Hydroxytetradecanoyl-[acyl-carrier protein] + NADP+ <=> 3-Oxotetradecanoyl-[acp] + NADPH + H+ (R04566, EC 1.1.1.100). Catalysed by 3-oxoacyl-[acyl-carrier protein] reductase: fabG_1, fabG_2.
23. (3R)-3-Hydroxytetradecanoyl-[acyl-carrier protein] <=> trans-Tetradec-2-enoyl-[acp]. (3R)-3-Hydroxytetradecanoyl-[acyl-carrier protein] <=> trans-Tetradec-2-enoyl-[acp] + H2O (R04568, EC 4.2.1.59). Catalysed by UDP-3-O-[3-hydroxymyristoyl] N-acetylglucosamine deacetylase / 3-hydroxyacyl-[acyl-carrier-protein] dehydratase: lpxC.
24. trans-Tetradec-2-enoyl-[acp] <=> Tetradecanoyl-[acp]. Tetradecanoyl-[acp] + NAD+ <=> trans-Tetradec-2-enoyl-[acp] + NADH + H+ (R04966, EC 1.3.1.9). Catalysed by enoyl-[acyl-carrier protein] reductase / trans-2-enoyl-CoA reductase (NAD+): NCTC13534_02919.
25. Tetradecanoyl-[acp] + Malonyl-[acyl-carrier protein] => 3-Oxohexadecanoyl-[acp]. Tetradecanoyl-[acp] + Malonyl-[acyl-carrier protein] <=> 3-Oxohexadecanoyl-[acp] + CO2 + Acyl-carrier protein (R04968, EC 2.3.1.179). Catalysed by 3-oxoacyl-[acyl-carrier-protein] synthase II: fabF_1, fabF_2.
26. 3-Oxohexadecanoyl-[acp] <=> (3R)-3-Hydroxypalmitoyl-[acyl-carrier protein]. (3R)-3-Hydroxypalmitoyl-[acyl-carrier protein] + NADP+ <=> 3-Oxohexadecanoyl-[acp] + NADPH + H+ (R04543, EC 1.1.1.100). Catalysed by 3-oxoacyl-[acyl-carrier protein] reductase: fabG_1, fabG_2.
27. (3R)-3-Hydroxypalmitoyl-[acyl-carrier protein] <=> trans-Hexadec-2-enoyl-[acp]. (3R)-3-Hydroxypalmitoyl-[acyl-carrier protein] <=> trans-Hexadec-2-enoyl-[acp] + H2O (R04544, EC 4.2.1.59). Catalysed by UDP-3-O-[3-hydroxymyristoyl] N-acetylglucosamine deacetylase / 3-hydroxyacyl-[acyl-carrier-protein] dehydratase: lpxC.
28. trans-Hexadec-2-enoyl-[acp] <=> Hexadecanoyl-[acp]. Hexadecanoyl-[acp] + NAD+ <=> trans-Hexadec-2-enoyl-[acp] + NADH + H+ (R04969, EC 1.3.1.9). Catalysed by enoyl-[acyl-carrier protein] reductase / trans-2-enoyl-CoA reductase (NAD+): NCTC13534_02919.

Fatty acid biosynthesis, initiation (module M00082, partly present)
1. Acetyl-CoA <=> Malonyl-CoA. ATP + Acetyl-CoA + HCO3- <=> ADP + Orthophosphate + Malonyl-CoA (R00742, EC 6.4.1.2). Catalysed by acetyl-CoA carboxylase, biotin carboxylase subunit: accC (NCTC13534_00797); acetyl-CoA carboxylase carboxyl transferase subunit alpha: accA (NCTC13534_02776); acetyl-CoA carboxylase carboxyl transferase subunit beta: accD (NCTC13534_00574).
2. Malonyl-CoA => Malonyl-[acyl-carrier protein]. Malonyl-CoA + Acyl-carrier protein <=> CoA + Malonyl-[acyl-carrier protein] (R01626, EC 2.3.1.39). Catalysed by [acyl-carrier-protein] S-malonyltransferase: fabD (NCTC13534_05385).
3. From the substrate of step 1: Acetyl-CoA => Acetyl-[acyl-carrier protein]. Reaction R01624. No gene is listed for this step.
4. Acetyl-[acyl-carrier protein] + Malonyl-[acyl-carrier protein] => Acetoacetyl-[acp]. Reaction R04355 (fabF_1, fabF_2), as in step 1 of module M00083.
  Alternative to steps 3-4: Acetyl-CoA + Malonyl-[acyl-carrier protein] => Acetoacetyl-[acp]. Acetyl-CoA + Malonyl-[acyl-carrier protein] <=> Acetoacetyl-[acp] + CoA + CO2 (R10707, EC 2.3.1.180). Catalysed by 3-oxoacyl-[acyl-carrier-protein] synthase III: fabH_1 (NCTC13534_00800), fabH_2 (NCTC13534_00991), fabH_3 (NCTC13534_01581), fabH_4 (NCTC13534_05481), fabH_5 (NCTC13534_05482).

Further reactions
  Hexadecanoic acid => Palmitoyl-CoA. ATP + Hexadecanoic acid + CoA <=> AMP + Palmitoyl-CoA + Diphosphate (R01280, EC 6.2.1.3). Catalysed by long-chain-fatty-acid---CoA ligase: NCTC13534_01604, tycA (NCTC13534_03536), fadD (NCTC13534_03537), NCTC13534_03967.
  Acyl-[acyl-carrier protein] + Malonyl-[acyl-carrier protein] => 3-Oxoacyl-[acyl-carrier protein]. Acyl-[acyl-carrier protein] + Malonyl-[acyl-carrier protein] <=> 3-Oxoacyl-[acyl-carrier protein] + CO2 + Acyl-carrier protein (R02768, EC 2.3.1.179). Catalysed by 3-oxoacyl-[acyl-carrier-protein] synthase II: fabF_1, fabF_2.
  3-Oxoacyl-[acyl-carrier protein] <=> (3R)-3-Hydroxyacyl-[acyl-carrier protein]. (3R)-3-Hydroxyacyl-[acyl-carrier protein] + NADP+ <=> 3-Oxoacyl-[acyl-carrier protein] + NADPH + H+ (R02767, EC 1.1.1.100). Catalysed by 3-oxoacyl-[acyl-carrier protein] reductase: fabG_1, fabG_2.
  (3R)-3-Hydroxyacyl-[acyl-carrier protein] <=> trans-2,3-Dehydroacyl-[acyl-carrier protein]. (3R)-3-Hydroxyacyl-[acyl-carrier protein] <=> trans-2,3-Dehydroacyl-[acyl-carrier protein] + H2O (R10208, EC 4.2.1.59). Catalysed by UDP-3-O-[3-hydroxymyristoyl] N-acetylglucosamine deacetylase / 3-hydroxyacyl-[acyl-carrier-protein] dehydratase: lpxC.
  trans-2,3-Dehydroacyl-[acyl-carrier protein] <=> Acyl-[acyl-carrier protein]. Acyl-[acyl-carrier protein] + NAD+ <=> trans-2,3-Dehydroacyl-[acyl-carrier protein] + NADH + H+ (R01403, EC 1.3.1.9). Catalysed by enoyl-[acyl-carrier protein] reductase / trans-2-enoyl-CoA reductase (NAD+): NCTC13534_02919.
  Hexadecanoyl-[acp] + Malonyl-[acyl-carrier protein] => 3-Oxostearoyl-[acp]. Hexadecanoyl-[acp] + Malonyl-[acyl-carrier protein] <=> 3-Oxostearoyl-[acp] + Acyl-carrier protein + CO2 (R07762, EC 2.3.1.179). Catalysed by 3-oxoacyl-[acyl-carrier-protein] synthase II: fabF_1, fabF_2.
  3-Oxostearoyl-[acp] <=> (3R)-3-Hydroxyoctadecanoyl-[acyl-carrier protein]. 3-Oxostearoyl-[acp] + NADPH + H+ <=> (3R)-3-Hydroxyoctadecanoyl-[acyl-carrier protein] + NADP+ (R07763, EC 1.1.1.100). Catalysed by 3-oxoacyl-[acyl-carrier protein] reductase: fabG_1, fabG_2.
  Octadecanoyl-[acyl-carrier protein] => Oleoyl-[acyl-carrier protein]. Octadecanoyl-[acyl-carrier protein] + 2 Reduced ferredoxin + Oxygen + 2 H+ <=> Oleoyl-[acyl-carrier protein] + 2 Oxidized ferredoxin + 2 H2O (R03370, EC 1.14.19.2). Catalysed by acyl-[acyl-carrier protein] desaturase: desA1 (NCTC13534_04218).
  Hexadecanoyl-[acp] => Hexadecenoyl-[acyl-carrier protein]. Hexadecanoyl-[acp] + 2 Reduced ferredoxin + Oxygen + 2 H+ <=> Hexadecenoyl-[acyl-carrier protein] + 2 Oxidized ferredoxin + 2 H2O (R08161, EC 1.14.19.2). Catalysed by acyl-[acyl-carrier protein] desaturase: desA1.
  Long-chain fatty acid => Long-chain acyl-CoA. ATP + Long-chain fatty acid + CoA <=> AMP + Diphosphate + Long-chain acyl-CoA (R00390, EC 6.2.1.3). Catalysed by long-chain-fatty-acid---CoA ligase: NCTC13534_01604, tycA, fadD, NCTC13534_03967.

Other genes on the map
  acpP (NCTC13534_04814): Acyl carrier protein AcpP [K02078]

Modules complete in this genome
  beta-Oxidation, acyl-CoA synthesis (M00086)
  Fatty acid biosynthesis, elongation (M00083)
